Purine nucleoside salvage in Craterilacuibacter sinensis

Class: Purine metabolism. Proteins placed by automatic annotation (unreviewed entries).

Member: S-methyl-5'-thioinosine phosphorylase (EC 2.4.2.44). Genes: GQF02_00205 (A0A845BLT6)
  S-methyl-5'-thioinosine + phosphate = 5-(methylsulfanyl)-alpha-D-ribose 1-phosphate + hypoxanthine [RHEA:30643]
